Pathway: Riboflavin metabolism - Tatumella citrea
KEGG pathway tci00740
Organism: Tatumella citrea (Prokaryotes > Bacteria > Enterobacteria > Tatumella)
The steps and any description are KEGG's general ones. This genome's genes are matched to them by orthology.
Class: Metabolism > Metabolism of cofactors and vitamins

## Riboflavin biosynthesis, plants and bacteria, GTP => riboflavin/FMN/FAD (module M00125, complete in this genome)
(1) GTP => 2,5-Diamino-6-(5-phospho-D-ribosylamino)pyrimidin-4(3H)-one. GTP + 4 H2O <=> Formate + 2,5-Diamino-6-(5-phospho-D-ribosylamino)pyrimidin-4(3H)-one + 2 Orthophosphate (R00425, EC 3.5.4.25). Catalysed by GTP cyclohydrolase II: A7K98_10195.
(2) 2,5-Diamino-6-(5-phospho-D-ribosylamino)pyrimidin-4(3H)-one => 5-Amino-6-(5'-phosphoribosylamino)uracil. 2,5-Diamino-6-(5-phospho-D-ribosylamino)pyrimidin-4(3H)-one + H2O <=> 5-Amino-6-(5'-phosphoribosylamino)uracil + Ammonia (R03459, EC 3.5.4.26). Catalysed by diaminohydroxyphosphoribosylaminopyrimidine deaminase / 5-amino-6-(5-phosphoribosylamino)uracil reductase: A7K98_05230.
(3) 5-Amino-6-(5'-phosphoribosylamino)uracil => 5-Amino-6-(5'-phospho-D-ribitylamino)uracil. 5-Amino-6-(5'-phospho-D-ribitylamino)uracil + NADP+ <=> 5-Amino-6-(5'-phosphoribosylamino)uracil + NADPH + H+ (R03458, EC 1.1.1.193). Catalysed by diaminohydroxyphosphoribosylaminopyrimidine deaminase / 5-amino-6-(5-phosphoribosylamino)uracil reductase: A7K98_05230.
(4) 5-Amino-6-(5'-phospho-D-ribitylamino)uracil => 5-Amino-6-(1-D-ribitylamino)uracil. 5-Amino-6-(5'-phospho-D-ribitylamino)uracil + H2O <=> 5-Amino-6-(1-D-ribitylamino)uracil + Orthophosphate (R07280, EC 3.1.3.104). Catalysed by FMN hydrolase / 5-amino-6-(5-phospho-D-ribitylamino)uracil phosphatase: A7K98_18680.
(5) New starting compound: D-Ribulose 5-phosphate => L-3,4-Dihydroxybutan-2-one 4-phosphate. D-Ribulose 5-phosphate <=> L-3,4-Dihydroxybutan-2-one 4-phosphate + Formate (R07281, EC 4.1.99.12). Catalysed by 3,4-dihydroxy 2-butanone 4-phosphate synthase: A7K98_03240.
(6) 5-Amino-6-(1-D-ribitylamino)uracil + L-3,4-Dihydroxybutan-2-one 4-phosphate => 6,7-Dimethyl-8-(D-ribityl)lumazine. 5-Amino-6-(1-D-ribitylamino)uracil + L-3,4-Dihydroxybutan-2-one 4-phosphate <=> 6,7-Dimethyl-8-(D-ribityl)lumazine + 2 H2O + Orthophosphate (R04457, EC 2.5.1.78). Catalysed by 6,7-dimethyl-8-ribityllumazine synthase: A7K98_05235.
(7) 6,7-Dimethyl-8-(D-ribityl)lumazine => Riboflavin. 2 6,7-Dimethyl-8-(D-ribityl)lumazine <=> Riboflavin + 5-Amino-6-(1-D-ribitylamino)uracil (R00066, EC 2.5.1.9). Catalysed by riboflavin synthase: A7K98_08680.
(8) Riboflavin => FMN. ATP + Riboflavin <=> ADP + FMN (R00549, EC 2.7.1.26). Catalysed by riboflavin kinase / FMN adenylyltransferase: A7K98_16420.
(9) FMN => FAD. ATP + FMN <=> Diphosphate + FAD (R00161, EC 2.7.7.2). Catalysed by riboflavin kinase / FMN adenylyltransferase: A7K98_16420.

## Further reactions
FMN => Riboflavin. FMN + H2O <=> Riboflavin + Orthophosphate (R00548, EC 3.1.3.102, 3.1.3.2). Catalysed by acid phosphatase (class B): A7K98_18635; acid phosphatase (class A): A7K98_09020; FMN hydrolase / 5-amino-6-(5-phospho-D-ribitylamino)uracil phosphatase: A7K98_18680.
Riboflavin => Reduced riboflavin. Reduced riboflavin + NADP+ <=> Riboflavin + NADPH + H+ (R05707, EC 1.5.1.41). Catalysed by NAD(P)H-flavin reductase: A7K98_18510.
FMN => Reduced FMN. Reduced FMN + NAD+ <=> FMN + NADH + H+ (R05705, EC 1.5.1.41). Catalysed by NAD(P)H-flavin reductase: A7K98_18510.
Dimethylallyl phosphate + Reduced FMN => Prenylated FMNH2. Dimethylallyl phosphate + Reduced FMN <=> Prenylated FMNH2 + Orthophosphate (R11225, EC 2.5.1.129). Catalysed by flavin prenyltransferase: A7K98_13750, A7K98_19075.
FMN => Reduced FMN. Reduced FMN + NADP+ <=> FMN + NADPH + H+ (R05706, EC 1.5.1.38). Catalysed by FMN reductase: A7K98_00115.
Riboflavin => Reduced riboflavin. Reduced riboflavin + NAD+ <=> Riboflavin + NADH + H+ (R09750, EC 1.5.1.41). Catalysed by NAD(P)H-flavin reductase: A7K98_18510.
Dimethylallyl diphosphate => Dimethylallyl phosphate. Dimethylallyl diphosphate + H2O <=> Dimethylallyl phosphate + Orthophosphate (R12896, EC 3.6.1.-). Catalysed by ADP-ribose diphosphatase: nudF (A7K98_03265); phosphatase NudJ: A7K98_07730.
Prenol => Dimethylallyl phosphate. Prenol + ATP <=> Dimethylallyl phosphate + ADP (R12897, EC 2.7.1.-). Catalysed by hydroxyethylthiazole kinase: A7K98_13270.

## Compounds on the reference map, across all species
FAD; GTP; FMN; D-Ribulose 5-phosphate; Dimethylallyl diphosphate; Riboflavin; Ribitol; Reduced riboflavin; 5-Amino-6-(5'-phosphoribosylamino)uracil; 2,5-Diamino-6-(5-phospho-D-ribosylamino)pyrimidin-4(3H)-one; FADH2; Prenol; Lumichrome; Reduced FMN; Dimethylbenzimidazole; 6,7-Dimethyl-8-(D-ribityl)lumazine; 5-Amino-6-(5'-phospho-D-ribitylamino)uracil; 5-Amino-6-(1-D-ribitylamino)uracil; 7-Hydroxy-6-methyl-8-ribityllumazine; L-3,4-Dihydroxybutan-2-one 4-phosphate; 2-Amino-5-formylamino-6-(5-phospho-D-ribosylamino)pyrimidin-4(3H)-one; 2,5-Diamino-6-(5-phospho-D-ribitylamino)pyrimidin-4(3H)-one; Dimethylallyl phosphate; Prenylated FMNH2

## Modules complete in this genome
Riboflavin biosynthesis, plants and bacteria, GTP => riboflavin/FMN/FAD (M00125)

## Related pathways
Pentose phosphate pathway; Pentose and glucuronate interconversions; Purine metabolism; Porphyrin metabolism; Terpenoid backbone biosynthesis
